Siroheme biosynthesis in Longicatena caecimuris

Class: Porphyrin-containing compound metabolism. Proteins placed by automatic annotation (unreviewed entries).

Sub-pathway: sirohydrochlorin from precorrin-2
Step 1 of 1: precorrin-2 dehydrogenase (EC 1.3.1.76). Genes: EDD61_11419 (A0A4R3TBH7)
  precorrin-2 + NAD(+) = sirohydrochlorin + NADH + 2 H(+) [RHEA:15613]
